MapMan bin: RNA biosynthesis > RNA polymerase I-dependent transcription
Species: Cenchrus purpureus
Database: MapMan bin assignment (PLAZA 5.0)
Identifier: 15.2
Parent bin: RNA biosynthesis
Child terms with annotated genes: RNA biosynthesis > RNA polymerase I-dependent transcription > basal transcription factor (TFIa/RRN3) (2); RNA biosynthesis > RNA polymerase I-dependent transcription > transcription initiation factor (BRP1) (3); RNA biosynthesis > RNA polymerase I-dependent transcription > transcription initiation factor (CCG/MEE12) (3); RNA biosynthesis > RNA polymerase I-dependent transcription > CCG-interacting transcriptional regulator (CBP) (2); RNA biosynthesis > RNA polymerase I-dependent transcription > TFIf basal transcription factor heterodimer (4); RNA biosynthesis > RNA polymerase I-dependent transcription > transcription termination factor (TTF1) (3)

RNA biosynthesis > RNA polymerase I-dependent transcription > basal transcription factor (TFIa/RRN3) (2):
- GWHGAORA029032
- GWHGAORA057440

RNA biosynthesis > RNA polymerase I-dependent transcription > transcription initiation factor (BRP1) (3):
- GWHGAORA026572
- GWHGAORA026599
- GWHGAORA026600

RNA biosynthesis > RNA polymerase I-dependent transcription > transcription initiation factor (CCG/MEE12) (3):
- GWHGAORA037588
- GWHGAORA029914
- GWHGAORA002634

RNA biosynthesis > RNA polymerase I-dependent transcription > CCG-interacting transcriptional regulator (CBP) (2):
- GWHGAORA019747
- GWHGAORA050811

RNA biosynthesis > RNA polymerase I-dependent transcription > TFIf basal transcription factor heterodimer (4):
GWHGAORA041846 GWHGAORA043372 GWHGAORA001333 GWHGAORA022415

RNA biosynthesis > RNA polymerase I-dependent transcription > transcription termination factor (TTF1) (3):
GWHGAORA037583, GWHGAORA016481, GWHGAORA002631
